# Selenocompound metabolism - Faecalibacterium wellingii
KEGG pathway fah00450
Organism: Faecalibacterium wellingii (Prokaryotes > Bacteria > Clostridia > Faecalibacterium)
Genes are placed on KEGG's reference pathway by orthology. The organism may not use every step.
Only part of this genome's gene assignments is listed here.
Class: Metabolism > Metabolism of other amino acids

Reactions:
* Hydrogen selenide => Selenophosphoric acid. ATP + Hydrogen selenide + H2O <=> AMP + Selenophosphoric acid + Orthophosphate (R03595, EC 2.7.9.3). Catalysed by selenide, water dikinase: selD (MTP37_06945).
* L-Selenomethionine => Selenomethionyl-tRNA(Met). ATP + L-Selenomethionine + tRNA(Met) <=> AMP + Diphosphate + Selenomethionyl-tRNA(Met) (R04773, EC 6.1.1.10). Catalysed by methionyl-tRNA synthetase: metG (MTP37_10140).
